# Type II diabetes mellitus - Arvicanthis niloticus (African grass rat)
KEGG pathway anu04930
Organism: Arvicanthis niloticus (African grass rat) (Eukaryotes > Animals > Mammals > Rodents)
Derived from the reference map by orthology, which does not show that the pathway is active here.
Class: Human Diseases > Endocrine and metabolic disease

Interactions and regulation (reference wiring, genes placed by orthology)
Adipoq acts indirectly on Slc2a4.
Ins/117723507 [INS] activates Insr.
Insr activates Irs1 and Irs1 group (Irs1, Irs2, Irs4, 143437962 [IRS3]).
Insr acts indirectly on Mapk3/Mapk1.
Irs1 group activates Pik3cb group (Pik3cb, Pik3ca, Pik3cd, Pik3r3, Pik3r2, Pik3r1).
Pik3cb group acts indirectly on Slc2a4, Mtor and Prkcz.
Prkcz inhibits Irs1 group by phosphorylation.
Mtor inhibits Irs1 group by phosphorylation.
Irs1 activates Pik3cb group.
Mapk3/Mapk1 acts indirectly on Irs1 group.
Tnf acts indirectly on Ikbkb, Mapk8/Mapk9 and Mtor.
Mapk8/Mapk9 inhibits Irs1 group by phosphorylation.
Mapk8/Mapk9 is linked to Fatty acid (relation type not given).
Ikbkb inhibits Irs1 group by phosphorylation.
Ikbkb is linked to Fatty acid (relation type not given).
Socs1 group (Socs1, Socs2, Socs3, Socs4) inhibits Irs1 group and Insr.
Prkce/Prkcd inhibits Irs1 group by phosphorylation.
Prkce/Prkcd is linked to D-Glucose (relation type not given).
Pdx1 induces expression of Ins/117723507 [INS].
Abcc8 is linked to ATP (relation type not given).
Abcc8 acts indirectly on Cacna1a group (Cacna1a, Cacna1b, Cacna1c, Cacna1d, Cacna1e, Cacna1g).
Cacna1a group is linked to Ins/117723507 [INS] via Calcium cation.
Kcnj11 is linked to ATP and Potassium cation (relation type not given).
Kcnj11 acts indirectly on Cacna1a group.
Mafa induces expression of Ins/117723507 [INS].
Slc2a2 is linked to D-Glucose (relation type not given).
Hk3 group (Hk3, Hk2, Hkdc1, Hk1, Gck) is linked to D-Glucose (relation type not given).
Hk3 group acts indirectly on Pkm/Pklr/117720999 [PK].
Pkm/Pklr/117720999 [PK] is linked to Pyruvate (relation type not given).

Genes
Hk3 (117713920): hexokinase-3 isoform X1 [K00844; EC 2.7.1.1]
Hk2 (117715071): LOW QUALITY PROTEIN: hexokinase-2 [K00844; EC 2.7.1.1]
Hkdc1 (117724458): hexokinase HKDC1 [K00844; EC 2.7.1.1]
Hk1 (117724695): hexokinase-1 isoform X3 [K00844; EC 2.7.1.1]
Pkm (117699104): pyruvate kinase PKM isoform X1 [K00873; EC 2.7.1.40]
117720999: LOW QUALITY PROTEIN: pyruvate kinase PKM-like [K00873; EC 2.7.1.40]
Pkm (143439302): pyruvate kinase PKM isoform X1 [K00873; EC 2.7.1.40]
Pik3cb (117693421): phosphatidylinositol 4,5-bisphosphate 3-kinase catalytic subunit beta isoform [K00922; EC 2.7.1.153]
Pik3ca (117706649): phosphatidylinositol 4,5-bisphosphate 3-kinase catalytic subunit alpha isoform [K00922; EC 2.7.1.153]
Pik3cd (117708986): phosphatidylinositol 4,5-bisphosphate 3-kinase catalytic subunit delta isoform isoform X1 [K00922; EC 2.7.1.153]
Pik3r3 (117708961): phosphatidylinositol 3-kinase regulatory subunit gamma isoform X1 [K02649]
Pik3r2 (117721973): phosphatidylinositol 3-kinase regulatory subunit beta isoform X1 [K02649]
Pik3r1 (117723761): phosphatidylinositol 3-kinase regulatory subunit alpha isoform X2 [K02649]
Tnf (117724681): tumor necrosis factor isoform X1 [K03156]
Cacna1a (117722924): voltage-dependent P/Q-type calcium channel subunit alpha-1A [K04344]
Mapk3 (117693439): mitogen-activated protein kinase 3 [K04371; EC 2.7.11.24]
Mapk1 (117717711): mitogen-activated protein kinase 1 [K04371; EC 2.7.11.24]
Mapk8 (117705037): mitogen-activated protein kinase 8 isoform X1 [K04440; EC 2.7.11.24]
Mapk9 (117709966): mitogen-activated protein kinase 9 isoform X1 [K04440; EC 2.7.11.24]
Ins (117722990): insulin [K04526]
117723507: insulin [K04526]
Insr (117697878): insulin receptor isoform X1 [K04527; EC 2.7.10.1]
Insr (143438176): insulin receptor isoform X1 [K04527; EC 2.7.10.1]
Socs1 (117711308): suppressor of cytokine signaling 1 [K04694]
Socs2 (143436104): suppressor of cytokine signaling 2 [K04695]
Socs3 (117711957): suppressor of cytokine signaling 3 [K04696]
Socs4 (117705978): suppressor of cytokine signaling 4 [K04697]
Cacna1b (117710818): voltage-dependent N-type calcium channel subunit alpha-1B isoform X1 [K04849]
Cacna1c (117715086): voltage-dependent L-type calcium channel subunit alpha-1C [K04850]
Cacna1d (117705045): voltage-dependent L-type calcium channel subunit alpha-1D isoform X1 [K04851]
Cacna1e (117716078): voltage-dependent R-type calcium channel subunit alpha-1E isoform X1 [K04852]
Cacna1g (117711804): voltage-dependent T-type calcium channel subunit alpha-1G isoform X1 [K04854]
Kcnj11 (117718720): potassium inwardly-rectifying channel subfamily J member 11 [K05004]
Abcc8 (117718725): ATP-binding cassette sub-family C member 8 isoform X1 [K05032]
Prkcd (117705965): protein kinase C delta type isoform X1 [K06068; EC 2.7.11.13]
Irs2 (117721708): insulin receptor substrate 2 [K07187]
Slc2a4 (117711148): solute carrier family 2, facilitated glucose transporter member 4 [K07191]
Mtor (117709409): serine/threonine-protein kinase mTOR [K07203; EC 2.7.11.1]
Ikbkb (117721547): inhibitor of nuclear factor kappa-B kinase subunit beta isoform X3 [K07209; EC 2.7.11.10]
Adipoq (117717892): adiponectin [K07296]
Slc2a2 (117707535): solute carrier family 2, facilitated glucose transporter member 2 [K07593]
Pdx1 (143438228): pancreas/duodenum homeobox protein 1 [K07594]
Mafa (117718972): transcription factor MafA [K07595]
Pklr (117707155): pyruvate kinase PKLR isoform X1 [K12406; EC 2.7.1.40]
Gck (117712800): hexokinase-4 [K12407; EC 2.7.1.2]
Irs1 (117722352): insulin receptor substrate 1 [K16172]
143437962: insulin receptor substrate 3 [K17445]
Irs4 (117695265): insulin receptor substrate 4 [K17446]
Prkce (117717018): protein kinase C epsilon type [K18050; EC 2.7.11.13]
Prkcz (117708435): protein kinase C zeta type isoform X1 [K18952; EC 2.7.11.13]
